# Photosynthesis > photophosphorylation > chlororespiration > NADH dehydrogenase-like (NDH) complex > subcomplex B > component PnsB5/NDH18

Organism: Physcomitrium patens
Source: MapMan bin assignment (MapMan store resource 542)

Genes assigned to this bin (1):
- pp3c21_10470v3.1

Identifier: 1.1.8.1.3.5
Parent bin: Photosynthesis > photophosphorylation > chlororespiration > NADH dehydrogenase-like (NDH) complex > subcomplex B
